Organism: Eragrostis curvula
Source: MapMan bin assignment (PLAZA 5.0)

Methylthioalkylmalate isomerase heterodimer (2):
EJB05_25398, EJB05_20513

Methylthioalkylmalate dehydrogenase (1):
EJB05_40269

Benzenic and indolic core structure (4):
EJB05_03478, EJB05_03477, EJB05_55566, EJB05_16305

Gamma-glutamyl peptidase (11):
EJB05_05142, EJB05_24588, EJB05_24590, EJB05_43061, EJB05_43062, EJB05_43063, EJB05_43071, EJB05_43072, EJB05_43073, EJB05_58056, EJB05_58057

MapMan bin: Clade-specific metabolism > Brassicaceae > glucosinolate biosynthesis
Identifier: 30.1.1
Parent bin: Clade-specific metabolism > Brassicaceae
Child terms with annotated genes: Clade-specific metabolism > Brassicaceae > glucosinolate biosynthesis > methylthioalkylmalate isomerase heterodimer (2); Clade-specific metabolism > Brassicaceae > glucosinolate biosynthesis > methylthioalkylmalate dehydrogenase (IPMDH) (1); Clade-specific metabolism > Brassicaceae > glucosinolate biosynthesis > benzenic and indolic core structure (4); Clade-specific metabolism > Brassicaceae > glucosinolate biosynthesis > gamma-glutamyl peptidase (11)
